L-isoleucine biosynthesis in Aeromicrobium terrae

Class: Amino-acid biosynthesis. Proteins placed by automatic annotation (unreviewed entries).

Sub-pathway: 2-oxobutanoate from pyruvate
Step 1 of 3: (R)-citramalate synthase (EC 2.3.3.21). Genes: FHP06_06995 (A0A5C8NJG6)
  pyruvate + acetyl-CoA + H2O = (3R)-citramalate + CoA + H(+) [RHEA:19045]

Sub-pathway: L-isoleucine from 2-oxobutanoate
Step 1 of 4: acetolactate synthase (EC 2.2.1.6). Genes: FHP06_07050 (A0A5C8NIR3), ilvN (FHP06_07045, A0A5C8NJH4)
  2 pyruvate + H(+) = (2S)-2-acetolactate + CO2 [RHEA:25249]
Step 2 of 4: ketol-acid reductoisomerase (NADP(+)) (EC 1.1.1.86); ketol-acid reductoisomerase [NAD(P)(+)] (EC 1.1.1.383). Genes: ilvC (FHP06_07040, A0A5C8NJC1)
  (2R)-2,3-dihydroxy-3-methylbutanoate + NADP(+) = (2S)-2-acetolactate + NADPH + H(+) [RHEA:22068]
  (2R,3R)-2,3-dihydroxy-3-methylpentanoate + NADP(+) = (S)-2-ethyl-2-hydroxy-3-oxobutanoate + NADPH + H(+) [RHEA:13493]
Step 3 of 4: dihydroxy-acid dehydratase (EC 4.2.1.9). Genes: ilvD (FHP06_07075, A0A5C8NL39)
  (2R)-2,3-dihydroxy-3-methylbutanoate = 3-methyl-2-oxobutanoate + H2O [RHEA:24809]
  (2R,3R)-2,3-dihydroxy-3-methylpentanoate = (S)-3-methyl-2-oxopentanoate + H2O [RHEA:27694]
Step 4 of 4: branched-chain-amino-acid transaminase (EC 2.6.1.42). Genes: FHP06_07010 (A0A5C8NJ16)
  L-valine + 2-oxoglutarate = 3-methyl-2-oxobutanoate + L-glutamate [RHEA:24813]
  L-isoleucine + 2-oxoglutarate = (S)-3-methyl-2-oxopentanoate + L-glutamate [RHEA:24801]
  L-leucine + 2-oxoglutarate = 4-methyl-2-oxopentanoate + L-glutamate [RHEA:18321]
